Organism: Mycolicibacterium agri. Proteins placed by automatic annotation (unreviewed entries).

Member: glucose-1-phosphate adenylyltransferase (EC 2.7.7.27). Genes: glgC (CQY20_14600, A0A2A7N216)
  alpha-D-glucose 1-phosphate + ATP + H(+) = ADP-alpha-D-glucose + diphosphate [RHEA:12120]
Member: maltokinase (EC 2.7.1.175). Genes: CQY20_23500 (A0A2A7MTE6)
  D-maltose + ATP = alpha-maltose 1-phosphate + ADP + H(+) [RHEA:31915]
Other members. Genes: CQY20_33930 (A0A2A7MMY6), glgB (CQY20_24090, A0A2A7MSW8)

Pathway: glycogen biosynthesis (glycan biosynthesis) in Mycolicibacterium agri.
